Organism: Hordeum vulgare
Source: MapMan bin assignment (PLAZA 5.0)

Genes assigned to this bin (1):
- Horvu_MOREX_2H01G148900

MapMan bin: Nucleotide metabolism > purines > GMP biosynthesis > AMP deaminase activities > N6-methylated-AMP deaminase (MAPDA/ADAL)
Identifier: 6.1.2.1.2
Parent bin: Nucleotide metabolism > purines > GMP biosynthesis > AMP deaminase activities
